One subsystem of Gemmobacter-aquarius (paromita98/RECONSTRUCTION-OF-GENOME-SCALE-METABOLIC-MODEL), a genome-scale metabolic model of Paragemmobacter aquarius: 8 reactions and 1 gene.

1. lycopene hydro-lyase (1-hydroxy-1,2-dihydrolycopene-forming), EC 4.2.1.131
   H2O + gamma-Carotene -> 1'-Hydroxy-gamma-carotene  (cytosol)
   Genes: NZ_CP028918_1_1136105_1135275

2. lycopene hydro-lyase (1-hydroxy-1,2-dihydrolycopene-forming), EC 4.2.1.131
   H2O + Lycopene -> Rhodopin  (cytosol)
   Genes: NZ_CP028918_1_1136105_1135275

3. lycopene hydro-lyase (1-hydroxy-1,2-dihydrolycopene-forming), EC 4.2.1.131
   H2O + Anhydrorhodovibrin <-> Rhodovibrin  (cytosol)
   Genes: NZ_CP028918_1_1136105_1135275

4. lycopene hydro-lyase (1-hydroxy-1,2-dihydrolycopene-forming), EC 4.2.1.131
   H2O + 3,4-Dihydroanhydrorhodovibrin <-> 3',4'-Dihydrorhodovibrin  (cytosol)
   Genes: NZ_CP028918_1_1136105_1135275

5. lycopene hydro-lyase (1-hydroxy-1,2-dihydrolycopene-forming), EC 4.2.1.131
   H2O + Neurosporene -> Chloroxanthin  (cytosol)
   Genes: NZ_CP028918_1_1136105_1135275

6. lycopene hydro-lyase (1-hydroxy-1,2-dihydrolycopene-forming), EC 4.2.1.131
   H2O + Spheroidene <-> Hydroxyspheroidene  (cytosol)
   Genes: NZ_CP028918_1_1136105_1135275

7. lycopene hydro-lyase (1-hydroxy-1,2-dihydrolycopene-forming), EC 4.2.1.131
   H2O + Spheroidenone <-> Hydroxyspheroidenone  (cytosol)
   Genes: NZ_CP028918_1_1136105_1135275

8. lycopene hydro-lyase (1-hydroxy-1,2-dihydrolycopene-forming), EC 4.2.1.131
   H2O + Chlorobactene -> Hydroxychlorobactene  (cytosol)
   Genes: NZ_CP028918_1_1136105_1135275

Subsystem: flexixanthin biosynthesis